Vesicle trafficking > post-Golgi trafficking > clathrin coated vesicle (CCV) machinery > AP-1 trans-Golgi network cargo adaptor complex > small subunit sigma (AP1S)
Trochodendron aralioides, MapMan bin assignment (PLAZA 5.0)

Identifier: 22.3.1.2.4
Parent bin: Vesicle trafficking > post-Golgi trafficking > clathrin coated vesicle (CCV) machinery > AP-1 trans-Golgi network cargo adaptor complex

Genes assigned to this bin (2):
- TAR381G1503
- TAR625G0387
